One subsystem of Gut microbiome atlas model msp_0759, a genome-scale metabolic model of unclassified Clostridiales 5 (metagenomic species pangenome msp_0759): 6 reactions.
The model file names no subsystems; reactions are grouped by the subsystem or pathway that their identifiers have in BiGG, VMH, KEGG or MetaCyc, so a group may be only a fragment of its pathway.

1. Cholate:CoA ligase (AMP-forming), EC 6.2.1.7
   ATP + CoA + H+ + Cholate => PPi + AMP + Choloyl-CoA  (cytosol)

2. Chenodeoxycholate:CoA ligase (AMP-forming), EC 6.2.1.7
   ATP + CoA + H+ + Chenodiol => PPi + AMP + Chenodeoxycholoyl-CoA  (cytosol)

3. 3alpha,7alpha-Dihydroxy-5beta-cholestane:NAD+ oxidoreductase, EC 1.1.1.50, 1.1.1.53
   NADH + H+ + 7alpha-Hydroxy-5beta-cholestan-3-one => NAD + 5beta-Cholestane-3alpha,7alpha-diol  (cytosol)

4. 3alpha,7alpha-Dihydroxy-5beta-cholestane:NADP+ oxidoreductase, EC 1.1.1.50, 1.1.1.53
   NADPH + H+ + 7alpha-Hydroxy-5beta-cholestan-3-one => NADP + 5beta-Cholestane-3alpha,7alpha-diol  (cytosol)

5. 3alpha,7alpha,12alpha-Trihydroxy-5beta-cholestane:NAD+, EC 1.1.1.50, 1.1.1.53
   NADH + H+ + 7alpha,12alpha-Dihydroxy-5beta-cholestan-3-one => NAD + 3alpha,7alpha,12alpha-Trihydroxycoprostane  (cytosol)

6. 3alpha,7alpha,12alpha-Trihydroxy-5beta-cholestane:NADP+, EC 1.1.1.50, 1.1.1.53
   NADPH + H+ + 7alpha,12alpha-Dihydroxy-5beta-cholestan-3-one => NADP + 3alpha,7alpha,12alpha-Trihydroxycoprostane  (cytosol)

Subsystem: Primary bile acid biosynthesis